EMBL GEMs Castellaniella caeni NBRC 101664: Glycine, serine and threonine metabolism
Organism: Castellaniella caeni NBRC 101664
3 reactions and 1 gene.
The model file names no subsystems; reactions are grouped by the subsystem or pathway that their identifiers have in BiGG, VMH, KEGG or MetaCyc, so a group may be only a fragment of its pathway.

- Betaine aldehyde + H2O + NAD+ → Glycine betaine + 2 H+ + NADH in the cytosol. Betaine-aldehyde dehydrogenase (EC 1.2.1.8), encoded by WP_066456978.1.
- Glycine betaine + L-Homocysteine → L-Methionine + N,N-Dimethylglycine in the cytosol. Betaine-homocysteine S-methyltransferase (EC 2.1.1.5), no gene assigned.
- FAD + H2O + N,N-Dimethylglycine ⇌ FADH2 + Formaldehyde + Sarcosine in the cytosol. DMGDH, no gene assigned.